Multi-process regulation > RAM (Regulation of Ace2 and Morphogenesis) signalling > NDR-activator component (MOB1/2)
Musa acuminata, MapMan bin assignment (PLAZA 5.0)

Identifier: 27.12.2
Parent bin: Multi-process regulation > RAM (Regulation of Ace2 and Morphogenesis) signalling

Genes assigned to this bin (3):
- Ma01_g18590
- Ma07_g04920
- Ma09_g15500
